Organism: Parvularcula mediterranea. Proteins placed by automatic annotation (unreviewed entries).

Member: cytochrome-c oxidase (EC 7.1.1.9). Genes: ctaD (HK107_11800, A0A7Y3W5V3)
  4 Fe(II)-[cytochrome c] + O2 + 8 H(+)(in) = 4 Fe(III)-[cytochrome c] + 2 H2O + 4 H(+)(out) [RHEA:11436]

Pathway: oxidative phosphorylation (energy metabolism) in Parvularcula mediterranea.
